# Eucgr.C03658 targets

Organism: Eucalyptus grandis
Source: PlantRegMap
Method: promoter scan with the factor's binding motif, no further support

Genes with the motif in their promoter (574):
Eucgr.H04570, Eucgr.K01353, Eucgr.J01977, Eucgr.J02495, Eucgr.B00459, Eucgr.K00947, Eucgr.E03257, Eucgr.F02423, Eucgr.A02725, Eucgr.H04156, Eucgr.E00451, Eucgr.I00479, Eucgr.F00654, Eucgr.H05121, Eucgr.L02174, Eucgr.D00203, Eucgr.F02886, Eucgr.E01035, Eucgr.K01943, Eucgr.C02659, Eucgr.L01376, Eucgr.B03996, Eucgr.I00559, Eucgr.C04282, Eucgr.A02597,
Eucgr.D01061, Eucgr.D00465, Eucgr.A00521, Eucgr.E03858, Eucgr.D02110, Eucgr.C02895, Eucgr.L00213, Eucgr.I00470, Eucgr.D02064, Eucgr.B02780, Eucgr.H02990, Eucgr.C03737, Eucgr.K03500, Eucgr.E02824, Eucgr.J01505, Eucgr.K01277, Eucgr.F02736, Eucgr.F04121, Eucgr.D01195, Eucgr.J00698, Eucgr.A02636, Eucgr.K02738, Eucgr.G01958, Eucgr.G03150, Eucgr.K00955,
Eucgr.K02904, Eucgr.F00824, Eucgr.F03992, Eucgr.K02650, Eucgr.L00529, Eucgr.K01986, Eucgr.J02884, Eucgr.H02995, Eucgr.K00808, Eucgr.E02829, Eucgr.K03285, Eucgr.E00184, Eucgr.E02827, Eucgr.A02374, Eucgr.I00817, Eucgr.A00210, Eucgr.H04620, Eucgr.F03171, Eucgr.F00603, Eucgr.I01056, Eucgr.F04171, Eucgr.H01939, Eucgr.F03724, Eucgr.A00055, Eucgr.G01098,
Eucgr.J02357, Eucgr.I00200, Eucgr.H01485, Eucgr.A02956, Eucgr.D01040, Eucgr.H02484, Eucgr.B00248, Eucgr.E01584, Eucgr.F00216, Eucgr.J02988, Eucgr.L01283, Eucgr.I00548, Eucgr.F02376, Eucgr.J01438, Eucgr.L02126, Eucgr.B03619, Eucgr.H00670, Eucgr.I00117, Eucgr.G03069, Eucgr.A00424, Eucgr.E03351, Eucgr.L00973, Eucgr.G00188, Eucgr.F01915, Eucgr.K02820,
Eucgr.A00715, Eucgr.E02911, Eucgr.C02857, Eucgr.C01611, Eucgr.J02753, Eucgr.C01891, Eucgr.E02232, Eucgr.K00578, Eucgr.J01725, Eucgr.H02573, Eucgr.H01152, Eucgr.I02764, Eucgr.G02067, Eucgr.E03923, Eucgr.H04062, Eucgr.E00315, Eucgr.G01419, Eucgr.H03285, Eucgr.K03417, Eucgr.E01240, Eucgr.D01896, Eucgr.H00666, Eucgr.D01049, Eucgr.F03395, Eucgr.C02100,
Eucgr.E00052, Eucgr.J02531, Eucgr.J02216, Eucgr.K02499, Eucgr.H03770, Eucgr.H01138, Eucgr.E00493, Eucgr.I01719, Eucgr.F02035, Eucgr.J01521, Eucgr.E02668, Eucgr.I02446, Eucgr.I01995, Eucgr.G01934, Eucgr.L02937, Eucgr.F01642, Eucgr.C00925, Eucgr.B03693, Eucgr.K02728, Eucgr.D00176, Eucgr.K00382, Eucgr.B00030, Eucgr.A02623, Eucgr.H04338, Eucgr.H02383,
Eucgr.D00526, Eucgr.F00425, Eucgr.J01869, Eucgr.D02666, Eucgr.C01677, Eucgr.G02483, Eucgr.H03224, Eucgr.I01209, Eucgr.F01372, Eucgr.A01667, Eucgr.H02496, Eucgr.I01231, Eucgr.H01395, Eucgr.G00560, Eucgr.A01389, Eucgr.E00727, Eucgr.D02369, Eucgr.K01543, Eucgr.L00468, Eucgr.L00875, Eucgr.D02602, Eucgr.K00223, Eucgr.A00758, Eucgr.I00941, Eucgr.B02194,
Eucgr.G01266, Eucgr.D01512, Eucgr.H04579, Eucgr.J01105, Eucgr.K00193, Eucgr.I01935, Eucgr.H04836, Eucgr.D00089, Eucgr.H00045, Eucgr.C03835, Eucgr.F01325, Eucgr.K03317, Eucgr.E04102, Eucgr.C03192, Eucgr.F04099, Eucgr.D00973, Eucgr.E04101, Eucgr.E03741, Eucgr.J01520, Eucgr.D00664, Eucgr.G01120, Eucgr.B01994, Eucgr.G02473, Eucgr.F01486, Eucgr.I02075,
Eucgr.F00300, Eucgr.L03477, Eucgr.K03506, Eucgr.H03292, Eucgr.I00547, Eucgr.K03306, Eucgr.J00100, Eucgr.E03981, Eucgr.K03554, Eucgr.B02903, Eucgr.K02377, Eucgr.L02662, Eucgr.C01083, Eucgr.H00534, Eucgr.H05149, Eucgr.A01263, Eucgr.H02627, Eucgr.A02724, Eucgr.C02009, Eucgr.H00082, Eucgr.B01956, Eucgr.E02067, Eucgr.K01076, Eucgr.C02781, Eucgr.I00119,
Eucgr.G02607, Eucgr.H05118, Eucgr.F04317, Eucgr.J01421, Eucgr.G01122, Eucgr.K02498, Eucgr.J02015, Eucgr.C01687, Eucgr.B03230, Eucgr.L03529, Eucgr.E00101, Eucgr.F01438, Eucgr.A02812, Eucgr.F04411, Eucgr.F03852, Eucgr.I00345, Eucgr.C02229, Eucgr.G01385, Eucgr.D00816, Eucgr.K01495, Eucgr.L02639, Eucgr.B01088, Eucgr.H01140, Eucgr.D00396, Eucgr.E04206,
Eucgr.F03851, Eucgr.G02376, Eucgr.B02080, Eucgr.K03136, Eucgr.A00257, Eucgr.A01792, Eucgr.D00234, Eucgr.D01843, Eucgr.G00476, Eucgr.K00770, Eucgr.G03041, Eucgr.H01308, Eucgr.G02364, Eucgr.J01788, Eucgr.E03410, Eucgr.B00177, Eucgr.C01632, Eucgr.F04061, Eucgr.B01265, Eucgr.E00406, Eucgr.F02592, Eucgr.C01282, Eucgr.B02478, Eucgr.B03901, Eucgr.J02300,
Eucgr.H02123, Eucgr.I01393, Eucgr.J03010, Eucgr.H00869, Eucgr.H02494, Eucgr.H00318, Eucgr.F03736, Eucgr.J01859, Eucgr.K02598, Eucgr.D00307, Eucgr.G02569, Eucgr.B00174, Eucgr.C02742, Eucgr.H00789, Eucgr.J00881, Eucgr.C04131, Eucgr.J00494, Eucgr.H00352, Eucgr.I01155, Eucgr.H00213, Eucgr.F01947, Eucgr.A01930, Eucgr.L03606, Eucgr.F01237, Eucgr.H02923,
Eucgr.J02222, Eucgr.E01447, Eucgr.B03721, Eucgr.I00381, Eucgr.H03484, Eucgr.J00477, Eucgr.C01137, Eucgr.B00579, Eucgr.G02447, Eucgr.B03096, Eucgr.J00580, Eucgr.L00030, Eucgr.K03444, Eucgr.F01602, Eucgr.J01744, Eucgr.C00592, Eucgr.E00226, Eucgr.C01625, Eucgr.G03399, Eucgr.K03432, Eucgr.E01329, Eucgr.K01644, Eucgr.E02856, Eucgr.J00418, Eucgr.C04284,
Eucgr.B00368, Eucgr.E00053, Eucgr.D02268, Eucgr.G03238, Eucgr.K01350, Eucgr.K02114, Eucgr.C04113, Eucgr.H04745, Eucgr.G02040, Eucgr.E00897, Eucgr.G01965, Eucgr.H01483, Eucgr.I02684, Eucgr.K02059, Eucgr.J01037, Eucgr.A01194, Eucgr.K03241, Eucgr.E00677, Eucgr.A02634, Eucgr.H01649, Eucgr.B00695, Eucgr.J01089, Eucgr.L01231, Eucgr.D00829, Eucgr.H01794,
Eucgr.E01425, Eucgr.C01920, Eucgr.A01184, Eucgr.H04533, Eucgr.J03200, Eucgr.F01413, Eucgr.H00868, Eucgr.I02768, Eucgr.H01429, Eucgr.C01434, Eucgr.L03507, Eucgr.H00983, Eucgr.L00024, Eucgr.K01345, Eucgr.L00665, Eucgr.G00613, Eucgr.A00768, Eucgr.A01065, Eucgr.F00383, Eucgr.G01203, Eucgr.D02477, Eucgr.F03413, Eucgr.L00742, Eucgr.C00514, Eucgr.C03818,
Eucgr.B00947, Eucgr.E00241, Eucgr.C00731, Eucgr.I00485, Eucgr.E03421, Eucgr.J01005, Eucgr.E01319, Eucgr.B00517, Eucgr.D00482, Eucgr.B00330, Eucgr.C00635, Eucgr.F02132, Eucgr.A00260, Eucgr.I00132, Eucgr.C03046, Eucgr.L01765, Eucgr.H01618, Eucgr.H02864, Eucgr.H00477, Eucgr.L02358, Eucgr.F02600, Eucgr.G00932, Eucgr.I00477, Eucgr.I00851, Eucgr.L00204,
Eucgr.I01959, Eucgr.G02285, Eucgr.I01974, Eucgr.B02752, Eucgr.C04224, Eucgr.L01012, Eucgr.B03602, Eucgr.F03181, Eucgr.C03015, Eucgr.E00240, Eucgr.C03859, Eucgr.A00291, Eucgr.E03111, Eucgr.G02704, Eucgr.A01648, Eucgr.A02034, Eucgr.C00550, Eucgr.D02619, Eucgr.G01525, Eucgr.B00570, Eucgr.B00453, Eucgr.H00118, Eucgr.E03691, Eucgr.D00629, Eucgr.G02177,
Eucgr.A00120, Eucgr.F02107, Eucgr.C04391, Eucgr.D00547, Eucgr.G00189, Eucgr.L01049, Eucgr.F01898, Eucgr.D00271, Eucgr.B01524, Eucgr.H03350, Eucgr.J02016, Eucgr.H03869, Eucgr.E01163, Eucgr.G01603, Eucgr.A01994, Eucgr.E01913, Eucgr.C00347, Eucgr.H00150, Eucgr.J01543, Eucgr.E03417, Eucgr.J00643, Eucgr.A01703, Eucgr.E01958, Eucgr.B01878, Eucgr.G01886,
Eucgr.H00533, Eucgr.D02040, Eucgr.E01239, Eucgr.F02257, Eucgr.D00270, Eucgr.K01947, Eucgr.D02150, Eucgr.A02624, Eucgr.K01649, Eucgr.F01511, Eucgr.H04369, Eucgr.I01788, Eucgr.C03754, Eucgr.H04065, Eucgr.G02908, Eucgr.J02925, Eucgr.C03740, Eucgr.F04351, Eucgr.I00344, Eucgr.B00991, Eucgr.B01255, Eucgr.H04117, Eucgr.B03272, Eucgr.F03840, Eucgr.J03117,
Eucgr.J00410, Eucgr.B01557, Eucgr.E04369, Eucgr.F02020, Eucgr.D00692, Eucgr.J00692, Eucgr.B01945, Eucgr.A01435, Eucgr.F02042, Eucgr.E01768, Eucgr.B01164, Eucgr.E03693, Eucgr.J02695, Eucgr.A01844, Eucgr.G02564, Eucgr.B03484, Eucgr.A01392, Eucgr.D01313, Eucgr.L00396, Eucgr.H02303, Eucgr.C04213, Eucgr.H04845, Eucgr.L00299, Eucgr.J00684, Eucgr.B01225,
Eucgr.F02862, Eucgr.B00882, Eucgr.J03139, Eucgr.K01706, Eucgr.K02265, Eucgr.H00878, Eucgr.I02003, Eucgr.B02711, Eucgr.C00402, Eucgr.G00935, Eucgr.F00881, Eucgr.I01267, Eucgr.E02062, Eucgr.H01340, Eucgr.F01235, Eucgr.L00496, Eucgr.C01239, Eucgr.L03494, Eucgr.J01779, Eucgr.K00544, Eucgr.K02480, Eucgr.E04128, Eucgr.G03295, Eucgr.F02488, Eucgr.K00109,
Eucgr.H04838, Eucgr.B02424, Eucgr.C03715, Eucgr.L00039, Eucgr.K02266, Eucgr.H00033, Eucgr.H02105, Eucgr.F02894, Eucgr.F01129, Eucgr.E03745, Eucgr.F00973, Eucgr.D00981, Eucgr.F02598, Eucgr.D00183, Eucgr.A01500, Eucgr.D02192, Eucgr.F03179, Eucgr.G02486, Eucgr.J02824, Eucgr.E01355, Eucgr.C00688, Eucgr.F02262, Eucgr.G01539, Eucgr.H02006, Eucgr.L00658,
Eucgr.K02903, Eucgr.E01851, Eucgr.H03859, Eucgr.K02522, Eucgr.E01376, Eucgr.E03552, Eucgr.A01747, Eucgr.I00691, Eucgr.K03418, Eucgr.E01148, Eucgr.B00175, Eucgr.B01048, Eucgr.F00634, Eucgr.G00395, Eucgr.E02608, Eucgr.E03927, Eucgr.H04540, Eucgr.K02040, Eucgr.B02296, Eucgr.J00546, Eucgr.B01340, Eucgr.K03304, Eucgr.L01104, Eucgr.H01281
